Starch and sucrose metabolism - Phalacrocorax carbo (great cormorant)
KEGG pathway pcao00500
Organism: Phalacrocorax carbo (great cormorant) (Eukaryotes > Animals > Birds > other Neoaves)
Derived from the reference map by orthology, which does not show that the pathway is active here.
Class: Metabolism > Carbohydrate metabolism

Glycogen degradation, glycogen => glucose-6P (module M00855, complete in this genome):
Step 1: Starch => D-Glucose 1-phosphate. Starch + Orthophosphate <=> Amylose + D-Glucose 1-phosphate (R02111, EC 2.4.1.1). Catalysed by glycogen phosphorylase: PYGB (104044999); glycogen debranching enzyme: AGL (104042442).
Step 2: D-Glucose 1-phosphate <=> D-Glucose 6-phosphate (R08639, EC 5.4.2.2). Catalysed by phosphoglucomutase: PGM1 (104050688).

Further reactions:
  D-Glucose 1-phosphate => UDP-glucose. UTP + D-Glucose 1-phosphate <=> Diphosphate + UDP-glucose (R00289, EC 2.7.7.9). Catalysed by UTP--glucose-1-phosphate uridylyltransferase: UGP2 (104050039).
  UDP-glucose => Amylose. UDP-glucose + Amylose <=> UDP + Amylose (R00292, EC 2.4.1.11). Catalysed by glycogen synthase: GYS2 (104049756); glycogenin: GYG2 (104044492), GYG1 (104046627).
  D-Glucose => D-Glucose 6-phosphate. ATP + D-Glucose <=> ADP + D-Glucose 6-phosphate (R00299, EC 2.7.1.1). Catalysed by hexokinase: HK1 (104042146), 104046345, HKDC1 (104049902).
  D-Glucose 6-phosphate => D-Glucose. D-Glucose 6-phosphate + H2O <=> D-Glucose + Orthophosphate (R00303, EC 3.1.3.9). Catalysed by glucose-6-phosphatase: G6PC2 (104051062).
  D-Glucose 6-phosphate <=> D-Fructose 6-phosphate (R00771, EC 5.3.1.9). Catalysed by glucose-6-phosphate isomerase: GPI (104039715).
  D-Glucose 1-phosphate => alpha-D-Glucose 1,6-bisphosphate. 3-Phospho-D-glyceroyl phosphate + D-Glucose 1-phosphate <=> 3-Phospho-D-glycerate + alpha-D-Glucose 1,6-bisphosphate (R01660, EC 2.7.1.106). Catalysed by glucose-1,6-bisphosphate synthase: PGM2L1 (104041530).
  Cellobiose => D-Glucose. Cellobiose + H2O <=> 2 D-Glucose (R00306, EC 3.2.1.21). Catalysed by beta-glucosidase: 104045513.
  Cellodextrin => Cellobiose + D-Glucose. Cellodextrin + (n-2) H2O <=> (n-2) D-Glucose + Cellobiose (R02887, EC 3.2.1.21). Catalysed by beta-glucosidase: 104045513.
  Maltose => D-Glucose. Maltose + H2O <=> 2 D-Glucose (R00028, EC 3.2.1.20). Catalysed by alpha-glucosidase: 104045339; lysosomal alpha-glucosidase: GAA (104045677); neutral alpha-glucosidase C: GANC (104052315).
  UDP-glucose => D-Glucose 1-phosphate. UDP-glucose + H2O <=> UMP + D-Glucose 1-phosphate (R00287, EC 3.6.1.9). Catalysed by ectonucleotide pyrophosphatase/phosphodiesterase family member 1/3: ENPP3 (104049983), ENPP1 (104052641).
  Sucrose => D-Glucose + D-Fructose. Sucrose + H2O <=> D-Fructose + D-Glucose (R00801, EC 3.2.1.20). Catalysed by alpha-glucosidase: 104045339; lysosomal alpha-glucosidase: GAA; neutral alpha-glucosidase C: GANC.
  D-Fructose => D-Fructose 6-phosphate. ATP + D-Fructose <=> ADP + D-Fructose 6-phosphate (R00760, EC 2.7.1.1). Catalysed by hexokinase: HK1, 104046345, HKDC1.
  beta-D-Glucoside => D-Glucose. beta-D-Glucoside + H2O <=> D-Glucose + ROH (R03527, EC 3.2.1.21). Catalysed by beta-glucosidase: 104045513.

Other genes on the map:
  PGM2 (104041152): phosphoglucomutase-2 [K15779; EC 5.4.2.2, 5.4.2.7]

Modules complete in this genome:
  Glycogen degradation, glycogen => glucose-6P (M00855)
